Chromatin organisation > organelle machinery > SWI-B chromatin-remodeling complexes
Solanum lycopersicum, MapMan bin assignment (MapMan store resource 539)

Identifier: 12.7.1
Parent bin: Chromatin organisation > organelle machinery
Child terms with annotated genes: Chromatin organisation > organelle machinery > SWI-B chromatin-remodeling complexes > component SWIB (3)

Chromatin organisation > organelle machinery > SWI-B chromatin-remodeling complexes > component SWIB (3):
LOC101245505, LOC101253218, Solyc08g005590
